Organism: Populus trichocarpa
Source: MapMan bin assignment (PLAZA 5.0)

Membrane subcomplex M (3):
Potri.001G342933, Potri.013G075100, ndhC

Subcomplex A (7):
LOC112326486 LOC7459773 ndhK LOC7464751 LOC7466735 LOC7469178 LOC127904159

Subcomplex B (5):
LOC18094258 LOC7470571 LOC7484743 LOC7491034 LOC7498046

Lumen subcomplex L (6):
- LOC7458602 (photosynthetic NDH subunit of lumenal location 1, chloroplastic)
- LOC7496556 (photosynthetic NDH subunit of lumenal location 5, chloroplastic)
- LOC7492927 (photosynthetic NDH subunit of lumenal location 2, chloroplastic)
- LOC7477103 (photosynthetic NDH subunit of lumenal location 4, chloroplastic)
- LOC18095888 (photosynthetic NDH subunit of lumenal location 3, chloroplastic)
- LOC7482801 (photosynthetic NDH subunit of lumenal location 5, chloroplastic)

Electron donor-binding subcomplex E (6):
- LOC18104420 (NAD(P)H-quinone oxidoreductase subunit T, chloroplastic)
- LOC7467088 (NAD(P)H-quinone oxidoreductase subunit S, chloroplastic)
- LOC7491995 (NAD(P)H-quinone oxidoreductase subunit U, chloroplastic)
- LOC7497847 (NAD(P)H-quinone oxidoreductase subunit S, chloroplastic)
- Potri.002G217400
- Potri.014G172800

Assembly and maintenance (19):
LOC7469878, LOC18106638, LOC7470927, LOC7482225, LOC7472594, Potri.015G123600, LOC18099882, LOC18098223, LOC7461344, LOC7460107, LOC7495271, LOC7483228, LOC18105953, LOC7491161, Potri.001G417350, LOC7494333, LOC7454466, LOC7459771, LOC7482207

MapMan bin: Photosynthesis > photophosphorylation > chlororespiration > NADH dehydrogenase-like (NDH) complex
Identifier: 1.1.8.1
Parent bin: Photosynthesis > photophosphorylation > chlororespiration
Child terms with annotated genes: Photosynthesis > photophosphorylation > chlororespiration > NADH dehydrogenase-like (NDH) complex > membrane subcomplex M (3); Photosynthesis > photophosphorylation > chlororespiration > NADH dehydrogenase-like (NDH) complex > subcomplex A (7); Photosynthesis > photophosphorylation > chlororespiration > NADH dehydrogenase-like (NDH) complex > subcomplex B (5); Photosynthesis > photophosphorylation > chlororespiration > NADH dehydrogenase-like (NDH) complex > lumen subcomplex L (6); Photosynthesis > photophosphorylation > chlororespiration > NADH dehydrogenase-like (NDH) complex > electron donor-binding subcomplex E (6); Photosynthesis > photophosphorylation > chlororespiration > NADH dehydrogenase-like (NDH) complex > assembly and maintenance (19)
